CSNK1A1L
Organism: Homo sapiens

Predicted complexes listed under this subunit:
MDM4, CSNK1A1L, PELI1 [hu.MAP3]
FAM170A, CSNK1A1L [hu.MAP2, hu.MAP3]
MDM4, CCNDBP1, CSNK1A1L, PELI1 [hu.MAP3]
FAM170A, ZNG1F, CSNK1A1L, ZNF358 [hu.MAP3]
FAM107A, CSNK1A1L, ANKRD49, FKBPL [hu.MAP3]
FAM170A, ZNG1F, TNS2, CSNK1A1L, GAD1 [hu.MAP3]
MDM4, CCNDBP1, FAM193A, CSNK1A1L, PELI1 [hu.MAP3]
FAM170A, CSNK1A1L, ZNF358 [hu.MAP, hu.MAP2, hu.MAP3]
FAM107A, CSNK1A1L, ANKRD49, ARFGAP3, FKBPL [hu.MAP3]
FAM107A, EPB41, CSNK1A1L, ANKRD49, ARFGAP3, FKBPL [hu.MAP3]